Pathway: Teichoic acid biosynthesis - Granulicella sp. WH15
KEGG pathway grw00552
Organism: Granulicella sp. WH15 (Prokaryotes > Bacteria > Acidobacteriota > Granulicella)
Genes are placed on KEGG's reference pathway by orthology. The organism may not use every step.
Class: Metabolism > Glycan biosynthesis and metabolism

Reactions
di-trans,poly-cis-Undecaprenyl diphosphate => di-trans,poly-cis-Undecaprenyl phosphate. di-trans,poly-cis-Undecaprenyl diphosphate + H2O <=> di-trans,poly-cis-Undecaprenyl phosphate + Orthophosphate (R05627, EC 3.6.1.27). Catalysed by undecaprenyl-diphosphatase: FTO74_03295.
N-Acetyl-alpha-D-glucosaminyl-diphospho-ditrans,octacis-undecaprenol + UDP-N-acetyl-D-mannosamine => N-Acetyl-beta-D-mannosaminyl-(1->4)-N-acetyl-alpha-D-glucosaminyl-diphospho-ditrans,octacis-undecaprenol. UDP-N-acetyl-D-mannosamine + N-Acetyl-alpha-D-glucosaminyl-diphospho-ditrans,octacis-undecaprenol <=> N-Acetyl-beta-D-mannosaminyl-(1->4)-N-acetyl-alpha-D-glucosaminyl-diphospho-ditrans,octacis-undecaprenol + UDP (R06129, EC 2.4.1.187). Catalysed by N-acetylglucosaminyldiphosphoundecaprenol N-acetyl-beta-D-mannosaminyltransferase: FTO74_17700.
